MapMan bin: Redox homeostasis > glutathione-based redox regulation > glutathione S-transferase activities > class zeta glutathione S-transferase
Species: Cenchrus purpureus
Database: MapMan bin assignment (PLAZA 5.0)
Identifier: 10.3.3.1
Parent bin: Redox homeostasis > glutathione-based redox regulation > glutathione S-transferase activities

Genes assigned to this bin (10):
- GWHGAORA011513
- GWHGAORA005092
- GWHGAORA059471
- GWHGAORA042543
- GWHGAORA005094
- GWHGAORA024060
- GWHGAORA039974
- GWHGAORA005095
- GWHGAORA039975
- GWHGAORA039973
